A KEGG organism pathway
Organism: Modestobacter sp. L9-4 (Prokaryotes > Bacteria > Actinomycetota > Modestobacter)
Projected from a reference pathway through KEGG orthologs, so not all of it need apply to this organism.
Only part of this genome's gene assignments is listed here.

Reaction sequence 1 (genes listed for only part of it):
Step 1: Phosphoenolpyruvate + D-Erythrose 4-phosphate => 2-Dehydro-3-deoxy-D-arabino-heptonate 7-phosphate. Phosphoenolpyruvate + D-Erythrose 4-phosphate + H2O <=> 2-Dehydro-3-deoxy-D-arabino-heptonate 7-phosphate + Orthophosphate (R01826, EC 2.5.1.54). Catalysed by 3-deoxy-7-phosphoheptulonate synthase: KUM42_01505.
Step 2: 2-Dehydro-3-deoxy-D-arabino-heptonate 7-phosphate => 3-Dehydroquinate. 2-Dehydro-3-deoxy-D-arabino-heptonate 7-phosphate <=> 3-Dehydroquinate + Orthophosphate (R03083, EC 4.2.3.4). Catalysed by 3-dehydroquinate synthase: aroB (KUM42_19250).
Step 3: 3-Dehydroquinate <=> 3-Dehydroshikimate. 3-Dehydroquinate <=> 3-Dehydroshikimate + H2O (R03084, EC 4.2.1.10). Catalysed by 3-dehydroquinate dehydratase II: aroQ (KUM42_19255).
Step 4: 3-Dehydroshikimate <=> Shikimate. Reaction R02413.
Step 5: Shikimate => Shikimate 3-phosphate. Reaction R02412.
Step 6: Shikimate 3-phosphate <=> 5-O-(1-Carboxyvinyl)-3-phosphoshikimate. Phosphoenolpyruvate + Shikimate 3-phosphate <=> Orthophosphate + 5-O-(1-Carboxyvinyl)-3-phosphoshikimate (R03460, EC 2.5.1.19). Catalysed by 3-phosphoshikimate 1-carboxyvinyltransferase: aroA (KUM42_05895).
Step 7: 5-O-(1-Carboxyvinyl)-3-phosphoshikimate => Chorismate. 5-O-(1-Carboxyvinyl)-3-phosphoshikimate <=> Chorismate + Orthophosphate (R01714, EC 4.2.3.5). Catalysed by chorismate synthase: aroC (KUM42_19240).

Reaction sequence 2 (genes listed for only part of it):
Step 1: Chorismate <=> Prephenate (R01715, EC 5.4.99.5). Catalysed by chorismate mutase: aroH (KUM42_00220).
Step 2: Prephenate => Phenylpyruvate. Prephenate <=> Phenylpyruvate + H2O + CO2 (R01373, EC 4.2.1.51). Catalysed by prephenate dehydratase: pheA (KUM42_11675).
Step 3: Phenylpyruvate <=> L-Phenylalanine. Reaction R00694.

Further reactions:
  Chorismate => Anthranilate. Chorismate + Ammonia <=> Anthranilate + Pyruvate + H2O (R00985, EC 4.1.3.27). Catalysed by anthranilate synthase component I: KUM42_18830.
  Chorismate => Anthranilate. Chorismate + L-Glutamine <=> Anthranilate + Pyruvate + L-Glutamate (R00986, EC 4.1.3.27). Catalysed by anthranilate synthase component I: KUM42_18830.
  N-(5-Phospho-D-ribosyl)anthranilate <=> 1-(2-Carboxyphenylamino)-1-deoxy-D-ribulose 5-phosphate (R03509, EC 5.3.1.24). Catalysed by phosphoribosyl isomerase A: priA (KUM42_18755).
  1-(2-Carboxyphenylamino)-1-deoxy-D-ribulose 5-phosphate <=> Indoleglycerol phosphate. 1-(2-Carboxyphenylamino)-1-deoxy-D-ribulose 5-phosphate <=> Indoleglycerol phosphate + CO2 + H2O (R03508, EC 4.1.1.48). Catalysed by indole-3-glycerol phosphate synthase: trpC (KUM42_18840).
  Indoleglycerol phosphate <=> L-Tryptophan. L-Serine + Indoleglycerol phosphate <=> L-Tryptophan + D-Glyceraldehyde 3-phosphate + H2O (R02722, EC 4.2.1.20). Catalysed by tryptophan synthase alpha chain: trpA (KUM42_18850).
  L-Arogenate => L-Phenylalanine. L-Arogenate <=> L-Phenylalanine + H2O + CO2 (R00691, EC 4.2.1.51). Catalysed by prephenate dehydratase: pheA.
  Indoleglycerol phosphate <=> Indole. Indoleglycerol phosphate <=> Indole + D-Glyceraldehyde 3-phosphate (R02340, EC 4.2.1.20). Catalysed by tryptophan synthase alpha chain: trpA.
  Indole => L-Tryptophan. L-Serine + Indole <=> L-Tryptophan + H2O (R00674, EC 4.2.1.20). Catalysed by tryptophan synthase alpha chain: trpA.

Name of this pathway: Phenylalanine, tyrosine and tryptophan biosynthesis - Modestobacter sp. L9-4
KEGG pathway mom00400
Class: Metabolism > Amino acid metabolism
